Path2Models BMID000000142025: Fatty acid elongation
Organism: Collimonas fungivorans (strain Ter331)
25 reactions and 23 genes.
The model assigns no subsystems; reactions are grouped by the KEGG pathway of their KEGG reaction, so a group may be only a fragment of its pathway. Arrows are two-way because the pipeline did not curate directions.

1. butanoyl-CoA:acetyl-CoA C-butanoyltransferase, EC 2.3.1.155, 2.3.1.16, 2.3.1.9
   CoA + 3-oxohexanoyl-CoA <=> acetyl-CoA(4-) + butanoyl-CoA  (intracellular)
   Genes: CFU_0489 or CFU_1212 or CFU_3460 or CFU_4265 or CFU_0535
   KEGG R01177

2. Hexanoyl-CoA:acetyl-CoA C-acyltransferase, EC 2.3.1.155, 2.3.1.16, 2.3.1.9
   CoA + 3-oxooctanoyl-CoA <=> acetyl-CoA(4-) + hexanoyl-CoA  (intracellular)
   Genes: CFU_0535
   KEGG R04747

3. Octanoyl-CoA:acetyl-CoA C-acyltransferase, EC 2.3.1.155, 2.3.1.16, 2.3.1.9
   CoA + 3-oxodecanoyl-CoA <=> acetyl-CoA(4-) + octanoyl-CoA(4-)  (intracellular)
   Genes: CFU_0535
   KEGG R03778

4. Decanoyl-CoA:acetyl-CoA C-acyltransferase, EC 2.3.1.155, 2.3.1.16, 2.3.1.9
   CoA + 3-oxolauroyl-CoA <=> acetyl-CoA(4-) + decanoyl-CoA  (intracellular)
   Genes: CFU_0535
   KEGG R04742

5. Lauroyl-CoA:acetyl-CoA C-acyltransferase, EC 2.3.1.155, 2.3.1.16, 2.3.1.9
   CoA + 3-oxotetradecanoyl-CoA <=> acetyl-CoA(4-) + lauroyl-CoA(4-)  (intracellular)
   Genes: CFU_0535
   KEGG R03858

6. myristoyl-CoA:acetylCoA C-myristoyltransferase, EC 2.3.1.155, 2.3.1.16, 2.3.1.9
   CoA + 3-oxopalmitoyl-CoA(4-) <=> acetyl-CoA(4-) + myristoyl-CoA(4-)  (intracellular)
   Genes: CFU_0535
   KEGG R03991

7. trans-Tetradec-2-enoyl-CoA reductase, EC 1.3.1.38, 1.3.1.8
   H(+) + NADPH + trans-tetradec-2-enoyl-CoA <=> myristoyl-CoA(4-) + NADP(+)  (intracellular)
   Genes: CFU_1137 or CFU_1206
   KEGG R03989

8. hexadecanoyl-CoA:NADP+ trans-2-oxidoreductase, EC 1.3.1.38, 1.3.1.8
   H(+) + (E)-hexadec-2-enoyl-CoA + NADPH <=> NADP(+) + palmitoyl-CoA  (intracellular)
   Genes: CFU_1137 or CFU_1206
   KEGG R01278

9. trans-Dodec-2-enoyl-CoA reductase, EC 1.3.1.38, 1.3.1.8
   H(+) + NADPH + trans-dodec-2-enoyl-CoA(4-) <=> lauroyl-CoA(4-) + NADP(+)  (intracellular)
   Genes: CFU_1137 or CFU_1206
   KEGG R03856

10. trans-Dec-2-enoyl-CoA reductase, EC 1.3.1.38, 1.3.1.8
   H(+) + trans-dec-2-enoyl-CoA + NADPH <=> decanoyl-CoA + NADP(+)  (intracellular)
   Genes: CFU_1137 or CFU_1206
   KEGG R04753

11. trans-Oct-2-enoyl-CoA reductase, EC 1.3.1.38, 1.3.1.8
   H(+) + NADPH + trans-oct-2-enoyl-CoA <=> octanoyl-CoA(4-) + NADP(+)  (intracellular)
   Genes: CFU_1137 or CFU_1206
   KEGG R03776

12. trans-Hex-2-enoyl-CoA reductase, EC 1.3.1.38, 1.3.1.8
   H(+) + NADPH + trans-hex-2-enoyl-CoA <=> NADP(+) + hexanoyl-CoA  (intracellular)
   Genes: CFU_1137 or CFU_1206
   KEGG R06985

13. Palmitoyl-CoA hydrolase, EC 3.1.2.2, 3.1.2.22
   H2O + palmitoyl-CoA <=> H(+) + palmitate + CoA  (intracellular)
   Genes: CFU_3986 or CFU_2435 or CFU_2562 or CFU_3992
   KEGG R01274

14. (S)-hydroxyhexanoyl-CoA:NAD+ oxidoreductase, EC 1.1.1.211, 1.1.1.35
   H(+) + NADH(2-) + 3-oxohexanoyl-CoA <=> (S)-3-hydroxyhexanoyl-CoA + NAD(+)  (intracellular)
   Genes: CFU_0534 or CFU_1211
   KEGG R04748

15. (S)-Hydroxyhexanoyl-CoA hydro-lyase, EC 4.2.1.-, 4.2.1.17, 4.2.1.74
   H2O + trans-hex-2-enoyl-CoA <=> (S)-3-hydroxyhexanoyl-CoA  (intracellular)
   Genes: CFU_0708 or CFU_1211 or CFU_2001
   KEGG R04749

16. (S)-hydroxyoctanoyl-CoA:NAD+ oxidoreductase, EC 1.1.1.211, 1.1.1.35
   H(+) + NADH(2-) + 3-oxooctanoyl-CoA <=> (S)-3-hydroxyoctanoyl-CoA + NAD(+)  (intracellular)
   Genes: CFU_0534 or CFU_1211
   KEGG R04745

17. (S)-Hydroxyoctanoyl-CoA hydro-lyase, EC 4.2.1.17, 4.2.1.74
   H2O + trans-oct-2-enoyl-CoA <=> (S)-3-hydroxyoctanoyl-CoA  (intracellular)
   Genes: CFU_0708 or CFU_1211 or CFU_2001
   KEGG R04746

18. (S)-hydroxydecanoyl-CoA:NAD+ oxidoreductase, EC 1.1.1.211, 1.1.1.35
   H(+) + NADH(2-) + 3-oxodecanoyl-CoA <=> (S)-3-hydroxydecanoyl-CoA + NAD(+)  (intracellular)
   Genes: CFU_0534 or CFU_1211
   KEGG R04743

19. (S)-Hydroxydecanoyl-CoA hydro-lyase, EC 4.2.1.17, 4.2.1.74
   H2O + trans-dec-2-enoyl-CoA <=> (S)-3-hydroxydecanoyl-CoA  (intracellular)
   Genes: CFU_0708 or CFU_1211 or CFU_2001 or MetaCyc_GJNH_2013_MONOMER or MetaCyc_GJNH_535_MONOMER or MetaCyc_GJNH_537_MONOMER or MetaCyc_GJNH_551_MONOMER or MetaCyc_GJNH_552_MONOMER or MetaCyc_GJNH_709_MONOMER or MetaCyc_GJNH_2014_MONOMER or MetaCyc_GJNH_2761_MONOMER
   KEGG R04744

20. (S)-3-hydroxydodecanoyl-CoA:NAD+ oxidoreductase, EC 1.1.1.211, 1.1.1.35
   H(+) + NADH(2-) + 3-oxolauroyl-CoA <=> (S)-3-hydroxylauroyl-CoA + NAD(+)  (intracellular)
   Genes: CFU_0534 or CFU_1211
   KEGG R04741

21. (S)-3-Hydroxydodecanoyl-CoA hydro-lyase, EC 4.2.1.17, 4.2.1.74
   H2O + trans-dodec-2-enoyl-CoA(4-) <=> (S)-3-hydroxylauroyl-CoA  (intracellular)
   Genes: CFU_0708 or CFU_1211 or CFU_2001
   KEGG R04170

22. (S)-3-Hydroxytetradecanoyl-CoA:NAD+ oxidoreductase, EC 1.1.1.211, 1.1.1.35
   H(+) + NADH(2-) + 3-oxotetradecanoyl-CoA <=> (S)-3-hydroxytetradecanoyl-CoA + NAD(+)  (intracellular)
   Genes: CFU_0534 or CFU_1211
   KEGG R04739

23. (S)-3-Hydroxytetradecanoyl-CoA hydro-lyase, EC 4.2.1.17, 4.2.1.74
   H2O + trans-tetradec-2-enoyl-CoA <=> (S)-3-hydroxytetradecanoyl-CoA  (intracellular)
   Genes: CFU_0708 or CFU_1211 or CFU_2001
   KEGG R04740

24. (S)-3-Hydroxyhexadecanoyl-CoA:NAD+ oxidoreductase, EC 1.1.1.211, 1.1.1.35
   H(+) + NADH(2-) + 3-oxopalmitoyl-CoA(4-) <=> NAD(+) + (S)-3-hydroxypalmitoyl-CoA  (intracellular)
   Genes: CFU_0534 or CFU_1211
   KEGG R04737

25. (S)-3-Hydroxyhexadecanoyl-CoA hydro-lyase, EC 4.2.1.17, 4.2.1.74
   H2O + (E)-hexadec-2-enoyl-CoA <=> (S)-3-hydroxypalmitoyl-CoA  (intracellular)
   Genes: CFU_0708 or CFU_1211 or CFU_2001
   KEGG R04738